Organism: Lolium perenne
Source: MapMan bin assignment (PLAZA 5.0)

Serine-glyoxylate transaminase (1):
V3.Lp_chr7_0.1G3572

MapMan bin: Photosynthesis > photorespiration > aminotransferase activities
Identifier: 1.3.3
Parent bin: Photosynthesis > photorespiration
Child terms with annotated genes: Photosynthesis > photorespiration > aminotransferase activities > serine-glyoxylate transaminase (1)
